Organism: Brachypodium distachyon
Source: MapMan bin assignment (PLAZA 5.0)

Genes assigned to this bin (2):
- LOC100844662 (jasmonic acid-amido synthetase JAR2)
- LOC100821807 (jasmonic acid-amido synthetase JAR1)

MapMan bin: Phytohormone action > jasmonic acid > conjugation and degradation > jasmonoyl-amino acid synthetase (JAR1)
Identifier: 11.7.3.2
Parent bin: Phytohormone action > jasmonic acid > conjugation and degradation
